One subsystem of AGORA2 Campylobacter sp 10 1 50, a genome-scale metabolic model of Campylobacter sp 10 1 50, version 2.01: 7 reactions and 3 genes.

reaction | equation | compartment | EC | gene rule | PMID
5aizc decarboxylase | 5-amino-1-(5-phospho-D-ribosyl)imidazole-4-carboxylate + H+ => 5-amino-1-(5-phospho-D-ribosyl)imidazole + CO2 | cytosol | 4.1.1.21 | (unknown gene and HMPREF1019_RS02030) or HMPREF1019_RS02030 | -
Purine-Nucleoside Phosphorylase (Deoxyadenosine) | 2-deoxyadenosine + phosphate <=> 2-Deoxy-D-ribose 1-phosphate + Adenine | cytosol | 2.4.2.1 | HMPREF1019_RS00475 | -
Purine-Nucleoside Phosphorylase (Deoxyguanosine) | Deoxyguanosine + phosphate <=> 2-Deoxy-D-ribose 1-phosphate + Guanine | cytosol | 2.4.2.1, 2.4.2.4 | HMPREF1019_RS00475 | -
Purine-Nucleoside Phosphorylase (Deoxyinosine) | Deoxyinosine + phosphate <=> 2-Deoxy-D-ribose 1-phosphate + Hypoxanthine | cytosol | 2.4.2.1, 2.4.2.4 | HMPREF1019_RS00475 | -
Purine-Nucleoside Phosphorylase (Inosine) | Inosine + phosphate <=> Hypoxanthine + alpha-D-Ribose 1-phosphate | cytosol | 2.4.2.1, 2.4.2.15 | HMPREF1019_RS00475 | -
Purine-Nucleoside Phosphorylase (Guanosine) | Guanosine + phosphate <=> Guanine + alpha-D-Ribose 1-phosphate | cytosol | 2.4.2.1, 2.4.2.15 | HMPREF1019_RS00475 | -
Xanthine phosphoribosyltransferase, reversible | Diphosphate + Xanthosine 5-phosphate <=> 5-Phospho-alpha-D-ribose 1-diphosphate + Xanthine | cytosol | 2.4.2.22, 2.4.2.8 | HMPREF1019_RS04300 | -

Genes: HMPREF1019_RS02030, HMPREF1019_RS00475, HMPREF1019_RS04300

Subsystem: Purine catabolism